Organism: Mus musculus
Source: Rat Genome Database disease ontology annotations
Evidence codes: ISO sequence orthology

Genes annotated directly (3):
- Pou3f4 (POU domain, class 3, transcription factor 4): ISO from CTD; ISO from OMIM; ISO from ClinVar PMID:19671658
- Gjb6 (gap junction protein, beta 6): ISO from ClinVar PMID:25741868
- Gjb2 (gap junction protein, beta 2): ISO from ClinVar PMID:10049954; ISO from ClinVar PMID:10218527; ISO from ClinVar PMID:22000900; 2 more

Disease: X-linked deafness 2
An X-linked nonsyndromic deafness characterized by progressive conductive and sensorineural hearing loss and pathognomonic inner ear anomalies that has material basis in hemizygous or homozygous mutation in POU3F4 or upstream regulatory elements of this gene on chromosome Xq21.1.
Identifier: DOID:0111737
Synonyms: Deafness 3, conductive, with stapes fixation; Deafness, Conductive, with Stapes Fixation; DFN3; DFNX2; mixed deafness with perilymphatic gusher; Nance deafness
Parent terms: is a X-linked nonsyndromic deafness; is a Conductive Hearing Loss
